Gut microbiome atlas model msp_0397: Fatty Acid Degradation
Organism: unclassified Lachnospiraceae (metagenomic species pangenome msp_0397)
4 reactions.
The model file names no subsystems; reactions are grouped by the subsystem or pathway that their identifiers have in BiGG, VMH, KEGG or MetaCyc, so a group may be only a fragment of its pathway.

reaction | equation | compartment | EC | gene rule | PMID
(S)-3-Hydroxybutanoyl-CoA hydro-lyase | (S)-3-Hydroxybutyryl-CoA ⇌ H2O + Crotonyl-CoA | cytosol | 4.2.1.17 | - | -
Butanoyl-CoA:oxygen 2-oxidoreductase | Crotonyl-CoA + FADH2 → FAD + Butyryl-CoA | cytosol | 1.3.3.6, 1.3.99.2, 1.3.99.3, 1.3.99.- | - | -
Hexanoyl-CoA:(acceptor) 2,3-oxidoreductase | FADH2 + (2E)-Hexenoyl-CoA → FAD + Hexanoyl-CoA | cytosol | 1.3.3.6, 1.3.99.2, 1.3.99.3, 1.3.99.13, 1.3.99.- | - | -
Rubredoxin:NAD+ oxidoreductase | NAD + Reduced rubredoxin ⇌ NADH + H+ + Oxidized rubredoxin | cytosol | 1.18.1.1, 1.18.1.4 | - | -